# Citrate cycle (TCA cycle) - Pseudomonas marginalis
KEGG pathway pmab00020
Organism: Pseudomonas marginalis (Prokaryotes > Bacteria > other Gammaproteobacteria > Pseudomonas)
The steps and any description are KEGG's general ones. This genome's genes are matched to them by orthology.
Only part of this genome's gene assignments is listed here.
Class: Metabolism > Carbohydrate metabolism

[Citrate cycle, second carbon oxidation, 2-oxoglutarate => oxaloacetate (module M00011, complete in this genome)]
1) 2-Oxoglutarate + Enzyme N6-(lipoyl)lysine => [Dihydrolipoyllysine-residue succinyltransferase] S-succinyldihydrolipoyllysine. Reaction R00621 then R03316 or R01700.
2) [Dihydrolipoyllysine-residue succinyltransferase] S-succinyldihydrolipoyllysine <=> Succinyl-CoA + Enzyme N6-(dihydrolipoyl)lysine. Succinyl-CoA + Enzyme N6-(dihydrolipoyl)lysine <=> CoA + [Dihydrolipoyllysine-residue succinyltransferase] S-succinyldihydrolipoyllysine (R02570, EC 2.3.1.61). Catalysed by 2-oxoglutarate dehydrogenase E2 component (dihydrolipoamide succinyltransferase): odhB (U0037_09100).
3) Enzyme N6-(dihydrolipoyl)lysine <=> Enzyme N6-(lipoyl)lysine. Enzyme N6-(dihydrolipoyl)lysine + NAD+ <=> Enzyme N6-(lipoyl)lysine + NADH + H+ (R07618, EC 1.8.1.4). Catalysed by dihydrolipoyl dehydrogenase: lpdA (U0037_09105), lpdA (U0037_19825).
4) Succinyl-CoA <=> Succinate. ATP + Succinate + CoA <=> ADP + Orthophosphate + Succinyl-CoA (R00405, EC 6.2.1.5). Catalysed by succinyl-CoA synthetase alpha subunit: sucD (U0037_09115); succinyl-CoA synthetase beta subunit: sucC (U0037_09110).
5) Succinate <=> Fumarate. Quinone + Succinate <=> Hydroquinone + Fumarate (R02164, EC 1.3.5.1). Catalysed by succinate dehydrogenase flavoprotein subunit: sdhA (U0037_09085); succinate dehydrogenase cytochrome b subunit: sdhC (U0037_09075); succinate dehydrogenase membrane anchor subunit: sdhD (U0037_09080).
6) Fumarate <=> (S)-Malate. Reaction R01082.
7) (S)-Malate => Oxaloacetate. (S)-Malate + Quinone <=> Oxaloacetate + Hydroquinone (R00361, EC 1.1.5.4). Catalysed by malate dehydrogenase (quinone): mqo (U0037_04565), mqo (U0037_08055).

[Pyruvate oxidation, pyruvate => acetyl-CoA (module M00307, complete in this genome)]
1) Pyruvate + Thiamin diphosphate => 2-(alpha-Hydroxyethyl)thiamine diphosphate. Pyruvate + Thiamin diphosphate <=> 2-(alpha-Hydroxyethyl)thiamine diphosphate + CO2 (R00014, EC 1.2.4.1). Catalysed by pyruvate dehydrogenase E1 component: aceE (U0037_02305), aceE (U0037_15955), aceE (U0037_19575).
2) 2-(alpha-Hydroxyethyl)thiamine diphosphate + Enzyme N6-(lipoyl)lysine <=> [Dihydrolipoyllysine-residue acetyltransferase] S-acetyldihydrolipoyllysine + Thiamin diphosphate (R03270, EC 1.2.4.1). Catalysed by pyruvate dehydrogenase E1 component: aceE.
3) [Dihydrolipoyllysine-residue acetyltransferase] S-acetyldihydrolipoyllysine <=> Acetyl-CoA + Enzyme N6-(dihydrolipoyl)lysine. Acetyl-CoA + Enzyme N6-(dihydrolipoyl)lysine <=> CoA + [Dihydrolipoyllysine-residue acetyltransferase] S-acetyldihydrolipoyllysine (R02569, EC 2.3.1.12). Catalysed by pyruvate dehydrogenase E2 component (dihydrolipoyllysine-residue acetyltransferase): aceF (U0037_02300).
- Alternative to steps 1-3: Pyruvate => Acetyl-CoA. Pyruvate + CoA + NAD+ <=> Acetyl-CoA + CO2 + NADH + H+ (R00209, EC 1.2.1.104). Catalysed by pyruvate dehydrogenase E1 component: aceE; dihydrolipoyl dehydrogenase: lpdA; pyruvate dehydrogenase E2 component (dihydrolipoyllysine-residue acetyltransferase): aceF.
4) Enzyme N6-(dihydrolipoyl)lysine <=> Enzyme N6-(lipoyl)lysine. Reaction R07618 (lpdA), as in step 3 of module M00011.

[Citrate cycle, first carbon oxidation, oxaloacetate => 2-oxoglutarate (module M00010, complete in this genome)]
1) Oxaloacetate + Acetyl-CoA <=> Citrate. Citrate + CoA <=> Acetyl-CoA + H2O + Oxaloacetate (R00351, EC 2.3.3.1, 2.3.3.5). Catalysed by citrate synthase: gltA (U0037_09070); 2-methylcitrate synthase: prpC (U0037_23190).
2) Citrate <=> Isocitrate. Citrate <=> cis-Aconitate + H2O (R01325, EC 4.2.1.3). Catalysed by aconitate hydratase 2 / 2-methylisocitrate dehydratase: acnB (U0037_17445); aconitate hydratase A / 2-methylisocitrate dehydratase: acnA (U0037_07695). Then: Isocitrate <=> cis-Aconitate + H2O (R01900, EC 4.2.1.3). Catalysed by aconitate hydratase 2 / 2-methylisocitrate dehydratase: acnB; aconitate hydratase A / 2-methylisocitrate dehydratase: acnA. Alternatively: Citrate <=> Isocitrate (R01324, EC 4.2.1.3). Catalysed by aconitate hydratase 2 / 2-methylisocitrate dehydratase: acnB; aconitate hydratase A / 2-methylisocitrate dehydratase: acnA.
3) Isocitrate => 2-Oxoglutarate. Reaction R01899 then R00268 or R00267 or R00709.

[Further reactions]
- Pyruvate => Oxaloacetate. ATP + Pyruvate + HCO3- <=> ADP + Orthophosphate + Oxaloacetate (R00344, EC 6.4.1.1). Catalysed by pyruvate carboxylase subunit B: oadA (U0037_30480).

[Modules complete in this genome]
- Citrate cycle, first carbon oxidation, oxaloacetate => 2-oxoglutarate (M00010)
- Citrate cycle, second carbon oxidation, 2-oxoglutarate => oxaloacetate (M00011)
- Gluconeogenesis, oxaloacetate => fructose-6P (M00003)
- Pyruvate oxidation, pyruvate => acetyl-CoA (M00307)
- Methylcitrate cycle (M00982)
